S-adenosyl-L-methionine cycle II

Organism: Arabidopsis thaliana Ler
Source: LerCyc enzyme list, placed on PMN pathways by enzyme name (computationally predicted pathway/genome database)

Steps:
1. ATP + L-methionine + H2O => S-adenosyl-L-methionine + phosphate + diphosphate (EC 2.5.1.6; S-ADENMETSYN-RXN)
   enzyme: methionine adenosyltransferase, encoded by GENE-AXX17_AT1G01660, GENE-AXX17_AT4G02310, GENE-AXX17_AT3G18350, GENE-AXX17_AT2G33610
   follows step 4
2. S-adenosyl-L-methionine + a demethylated methyl acceptor => S-adenosyl-L-homocysteine + a methylated methyl acceptor + H+ (EC 2.1.1; RXN-7605)
   no enzyme is linked to this step in the database
3. S-adenosyl-L-homocysteine + H2O => L-homocysteine + adenosine (EC 3.3.1.1; ADENOSYLHOMOCYSTEINASE-RXN)
   enzyme: adenosylhomocysteinase, encoded by GENE-AXX17_AT3G25710, GENE-AXX17_AT4G15900
4. 5-methyltetrahydropteroyl tri-L-glutamate + L-homocysteine => tetrahydropteroyl tri-L-glutamate + L-methionine (EC 2.1.1.14; HOMOCYSMET-RXN)
   enzyme: cobalamin-independent homocysteine transmethylase, encoded by GENE-AXX17_AT3G03170, GENE-AXX17_AT5G17640, GENE-AXX17_AT5G20940

Genes (9): GENE-AXX17_AT1G01660, GENE-AXX17_AT4G02310, GENE-AXX17_AT3G18350, GENE-AXX17_AT2G33610, GENE-AXX17_AT3G25710, GENE-AXX17_AT4G15900, GENE-AXX17_AT3G03170, GENE-AXX17_AT5G17640, GENE-AXX17_AT5G20940

Identifier: PWY-5041
Synonyms: activated methyl cycle; SAM cycle
Pathway class: S-adenosyl-L-methionine Biosynthesis
Evidence in the reference record: computational

Summary (from the reference record of this pathway):
About 20% of methionine is used as a building block of proteins, and the rest of the methionine pool is converted to S-adenosyl-L-methionine (SAM) which is a methyl donor used for many cellular transmethylation reactions. Utilization of the methyl group of SAM is coupled by recycling of the homocysteinyl moiety and regeneration of methionine via the S-adenosyl-L-methionine cycle II (SAM cycle), also known as the activated methyl cycle. Within the SAM cycle, upon donating the methyl group, SAM is converted to S-adenosyl-L-homocysteine (SAH). SAH is then hydrolyzed to homocysteine by SAH hydrolase. The SAH hydrolase reaction is reversible and the equilibrium favors the synthesis of SAH not the hydrolysis of SAH. Thus removal of the hydrolysis products, homocysteine and adenosine, is critical to continual the SAM cycle, which is achieved by metabolizing homocysteine to methione via methione synthase. SAM is then regenerated from methionine to finish the cycle. The pathway is believed to occur universally in many organisms and is located in the cytosol[PMID 15024005]. The SAM cycle was shown to operate in young tea leaves where caffeine biosynthesis also occurs. The methyl group donated by SAM and the adenosine released from SAH were both incorporated to caffeine [PMID 11418110]. The methyl group is used in the three N-methylation steps of caffeine biosynthesis, whereas adenosine is one of the sources of the purine ring of caffeine.
